Benzoate degradation - Candidatus Bodocaedibacter vickermanii
KEGG pathway pbal00362
Organism: Candidatus Bodocaedibacter vickermanii (Prokaryotes > Bacteria > Alphaproteobacteria > Bodocaedibacter)
Derived from the reference map by orthology, which does not show that the pathway is active here.
Only part of this genome's gene assignments is listed here.
Class: Metabolism > Xenobiotics biodegradation and metabolism

[Reactions]
- Cyclohexane-1-carboxylate => trans-4-Hydroxycyclohexanecarboxylate. Cyclohexane-1-carboxylate + 2 Reduced ferredoxin + Oxygen + 2 H+ <=> trans-4-Hydroxycyclohexanecarboxylate + 2 Oxidized ferredoxin + H2O (R13327, EC 1.14.15.40). Catalysed by ferredoxin, 2Fe-2S: fdxE (CPBP_00114).
- Crotonoyl-CoA => (S)-3-Hydroxybutanoyl-CoA. (S)-3-Hydroxybutanoyl-CoA <=> Crotonoyl-CoA + H2O (R03026, EC 4.2.1.17). Catalysed by enoyl-CoA hydratase: echA8 (CPBP_00410).
- (S)-3-Hydroxybutanoyl-CoA => Acetoacetyl-CoA. (S)-3-Hydroxybutanoyl-CoA + NADP+ <=> Acetoacetyl-CoA + NADPH + H+ (R01976, EC 1.1.1.157). Catalysed by 3-hydroxybutyryl-CoA dehydrogenase: hbd (CPBP_00542).
- Acetoacetyl-CoA => Acetyl-CoA. 2 Acetyl-CoA <=> CoA + Acetoacetyl-CoA (R00238, EC 2.3.1.9). Catalysed by acetyl-CoA C-acetyltransferase: thlA (CPBP_00279).
